Pathway: Citrate cycle (TCA cycle) - Pseudomonas trivialis
KEGG pathway ptv00020
Organism: Pseudomonas trivialis (Prokaryotes > Bacteria > other Gammaproteobacteria > Pseudomonas)
Projected from a reference pathway through KEGG orthologs, so not all of it need apply to this organism.
Class: Metabolism > Carbohydrate metabolism

The citrate cycle (TCA cycle, Krebs cycle) is an important aerobic pathway for the final steps of the oxidation of carbohydrates and fatty acids. The cycle starts with acetyl-CoA, the activated form of acetate, derived from glycolysis and pyruvate oxidation for carbohydrates and from beta oxidation of fatty acids. The two-carbon acetyl group in acetyl-CoA is transferred to the four-carbon compound of oxaloacetate to form the six-carbon compound of citrate. In a series of reactions two carbons in citrate are oxidized to CO2 and the reaction pathway supplies NADH for use in the oxidative phosphorylation and other metabolic processes. The pathway also supplies important precursor metabolites including 2-oxoglutarate. At the end of the cycle the remaining four-carbon part is transformed back to oxaloacetate. According to the genome sequence data, many organisms seem to lack genes for the full cycle, but contain genes for specific segments.

Citrate cycle (TCA cycle, Krebs cycle) (module M00009, complete in this genome)
(1) Acetyl-CoA + Oxaloacetate <=> Citrate. Citrate + CoA <=> Acetyl-CoA + H2O + Oxaloacetate (R00351, EC 2.3.3.1). Catalysed by citrate synthase: gltA (AA957_05150).
(2) Citrate <=> Isocitrate. Citrate <=> cis-Aconitate + H2O (R01325, EC 4.2.1.3). Catalysed by aconitate hydratase: AA957_06405; aconitate hydratase 2 / 2-methylisocitrate dehydratase: AA957_27645. Then: Isocitrate <=> cis-Aconitate + H2O (R01900, EC 4.2.1.3). Catalysed by aconitate hydratase: AA957_06405; aconitate hydratase 2 / 2-methylisocitrate dehydratase: AA957_27645. Alternatively: Citrate <=> Isocitrate (R01324, EC 4.2.1.3). Catalysed by aconitate hydratase: AA957_06405; aconitate hydratase 2 / 2-methylisocitrate dehydratase: AA957_27645.
(3) Isocitrate => 2-Oxoglutarate. Isocitrate + NADP+ <=> Oxalosuccinate + NADPH + H+ (R01899, EC 1.1.1.42). Catalysed by isocitrate dehydrogenase: AA957_25795, AA957_25800. Then: Oxalosuccinate <=> 2-Oxoglutarate + CO2 (R00268, EC 1.1.1.42). Catalysed by isocitrate dehydrogenase: AA957_25795, AA957_25800. Alternatively: Isocitrate + NADP+ <=> 2-Oxoglutarate + CO2 + NADPH + H+ (R00267, EC 1.1.1.42). Catalysed by isocitrate dehydrogenase: AA957_25795, AA957_25800.
(4) 2-Oxoglutarate + Enzyme N6-(lipoyl)lysine => [Dihydrolipoyllysine-residue succinyltransferase] S-succinyldihydrolipoyllysine. 2-Oxoglutarate + Thiamin diphosphate <=> 3-Carboxy-1-hydroxypropyl-ThPP + CO2 (R00621, EC 1.2.4.2). Catalysed by 2-oxoglutarate dehydrogenase E1 component: AA957_05125. Then: 3-Carboxy-1-hydroxypropyl-ThPP + Enzyme N6-(lipoyl)lysine <=> [Dihydrolipoyllysine-residue succinyltransferase] S-succinyldihydrolipoyllysine + Thiamin diphosphate (R03316, EC 1.2.4.2). Catalysed by 2-oxoglutarate dehydrogenase E1 component: AA957_05125. Alternatively: 2-Oxoglutarate + Enzyme N6-(lipoyl)lysine <=> [Dihydrolipoyllysine-residue succinyltransferase] S-succinyldihydrolipoyllysine + CO2 (R01700, EC 1.2.4.2). Catalysed by 2-oxoglutarate dehydrogenase E1 component: AA957_05125.
(5) [Dihydrolipoyllysine-residue succinyltransferase] S-succinyldihydrolipoyllysine <=> Succinyl-CoA + Enzyme N6-(dihydrolipoyl)lysine. Succinyl-CoA + Enzyme N6-(dihydrolipoyl)lysine <=> CoA + [Dihydrolipoyllysine-residue succinyltransferase] S-succinyldihydrolipoyllysine (R02570, EC 2.3.1.61). Catalysed by 2-oxoglutarate dehydrogenase E2 component (dihydrolipoamide succinyltransferase): AA957_05120.
(6) Enzyme N6-(dihydrolipoyl)lysine <=> Enzyme N6-(lipoyl)lysine. Enzyme N6-(dihydrolipoyl)lysine + NAD+ <=> Enzyme N6-(lipoyl)lysine + NADH + H+ (R07618, EC 1.8.1.4). Catalysed by dihydrolipoyl dehydrogenase: AA957_05115, AA957_03975.
(7) Succinyl-CoA <=> Succinate. ATP + Succinate + CoA <=> ADP + Orthophosphate + Succinyl-CoA (R00405, EC 6.2.1.5). Catalysed by succinyl-CoA synthetase alpha subunit: AA957_05105; succinyl-CoA synthetase beta subunit: sucC (AA957_05110). Alternatively: Succinyl-CoA + Acetate <=> Acetyl-CoA + Succinate (R10343, EC 2.8.3.18). Catalysed by succinyl-CoA:acetate CoA-transferase: AA957_13890.
(8) Succinate <=> Fumarate. Quinone + Succinate <=> Hydroquinone + Fumarate (R02164, EC 1.3.5.1). Catalysed by succinate dehydrogenase flavoprotein subunit: sdhA (AA957_05135); succinate dehydrogenase iron-sulfur subunit: sdhB (AA957_05130); succinate dehydrogenase cytochrome b subunit: AA957_05145; succinate dehydrogenase membrane anchor subunit: AA957_05140.
(9) Fumarate <=> (S)-Malate. (S)-Malate <=> Fumarate + H2O (R01082, EC 4.2.1.2). Catalysed by fumarate hydratase, class I: AA957_20100; fumarate hydratase, class II: aspA (AA957_09610), AA957_23230.
(10) (S)-Malate => Oxaloacetate. (S)-Malate + Quinone <=> Oxaloacetate + Hydroquinone (R00361, EC 1.1.5.4). Catalysed by malate dehydrogenase (quinone): AA957_06115, AA957_09460.

Pyruvate oxidation, pyruvate => acetyl-CoA (module M00307, complete in this genome)
(1) Pyruvate + Thiamin diphosphate => 2-(alpha-Hydroxyethyl)thiamine diphosphate. Pyruvate + Thiamin diphosphate <=> 2-(alpha-Hydroxyethyl)thiamine diphosphate + CO2 (R00014, EC 1.2.4.1). Catalysed by pyruvate dehydrogenase E1 component: aceE (AA957_11775), aceE (AA957_25230).
(2) 2-(alpha-Hydroxyethyl)thiamine diphosphate + Enzyme N6-(lipoyl)lysine <=> [Dihydrolipoyllysine-residue acetyltransferase] S-acetyldihydrolipoyllysine + Thiamin diphosphate (R03270, EC 1.2.4.1). Catalysed by pyruvate dehydrogenase E1 component: aceE.
(3) [Dihydrolipoyllysine-residue acetyltransferase] S-acetyldihydrolipoyllysine <=> Acetyl-CoA + Enzyme N6-(dihydrolipoyl)lysine. Acetyl-CoA + Enzyme N6-(dihydrolipoyl)lysine <=> CoA + [Dihydrolipoyllysine-residue acetyltransferase] S-acetyldihydrolipoyllysine (R02569, EC 2.3.1.12). Catalysed by pyruvate dehydrogenase E2 component (dihydrolipoyllysine-residue acetyltransferase): AA957_02335, AA957_11780.
  Alternative to steps 1-3: Pyruvate => Acetyl-CoA. Pyruvate + CoA + NAD+ <=> Acetyl-CoA + CO2 + NADH + H+ (R00209, EC 1.2.1.104). Catalysed by pyruvate dehydrogenase E1 component: aceE; dihydrolipoyl dehydrogenase: AA957_05115, AA957_03975; pyruvate dehydrogenase E2 component (dihydrolipoyllysine-residue acetyltransferase): AA957_02335, AA957_11780.
(4) Enzyme N6-(dihydrolipoyl)lysine <=> Enzyme N6-(lipoyl)lysine. Reaction R07618 (AA957_05115, AA957_03975), as in step 6 of module M00009.

Further reactions
  Oxaloacetate => Phosphoenolpyruvate. ATP + Oxaloacetate <=> ADP + Phosphoenolpyruvate + CO2 (R00341, EC 4.1.1.49). Catalysed by phosphoenolpyruvate carboxykinase (ATP): AA957_13105.
  Pyruvate => Oxaloacetate. ATP + Pyruvate + HCO3- <=> ADP + Orthophosphate + Oxaloacetate (R00344, EC 6.4.1.1). Catalysed by pyruvate carboxylase subunit A: AA957_14765; pyruvate carboxylase subunit B: AA957_14770.

Modules complete in this genome
  Citrate cycle, first carbon oxidation, oxaloacetate => 2-oxoglutarate (M00010)
  Citrate cycle, second carbon oxidation, 2-oxoglutarate => oxaloacetate (M00011)
  Gluconeogenesis, oxaloacetate => fructose-6P (M00003)
  Citrate cycle (TCA cycle, Krebs cycle) (M00009)
  Pyruvate oxidation, pyruvate => acetyl-CoA (M00307)
  Methylcitrate cycle (M00982)
